Organism: Brachypodium distachyon
Source: MapMan bin assignment (PLAZA 5.0)

Histone methylase (1):
- LOC100833717 (protein arginine N-methyltransferase 5)

Calcium sensor (1):
- LOC100822860 (calcium sensing receptor, chloroplastic)

MapMan bin: External stimuli response > drought > stomatal closure signalling
Identifier: 26.5.1
Parent bin: External stimuli response > drought
Child terms with annotated genes: External stimuli response > drought > stomatal closure signalling > histone methylase (CAU1/PRMT5) (1); External stimuli response > drought > stomatal closure signalling > calcium sensor (CAS) (1)
